NAD(+) biosynthesis in Symbiodinium natans

Class: Cofactor biosynthesis. Proteins placed by automatic annotation (unreviewed entries).

Sub-pathway: NAD(+) from deamido-NAD(+) (L-Gln route)
Step 1 of 1: NAD(+) synthase (glutamine-hydrolyzing) (EC 6.3.5.1). Genes: nadsyn1 (SNAT2548_LOCUS34109, A0A812V5E8)
  deamido-NAD(+) + L-glutamine + ATP + H2O = L-glutamate + AMP + diphosphate + NAD(+) + H(+) [RHEA:24384]

Sub-pathway: nicotinamide D-ribonucleotide from 5-phospho-alpha-D-ribose 1-diphosphate and nicotinamide
Step 1 of 1: nicotinamide phosphoribosyltransferase (EC 2.4.2.12). Genes: NAMPT (SNAT2548_LOCUS7542, A0A812K1G8), NAMPT (SNAT2548_LOCUS13339, A0A812MFT9), NAMPT (SNAT2548_LOCUS16552, A0A812NUQ4), Nampt (SNAT2548_LOCUS33322, A0A812UT52)
  beta-nicotinamide D-ribonucleotide + diphosphate = 5-phospho-alpha-D-ribose 1-diphosphate + nicotinamide + H(+) [RHEA:16149]

Sub-pathway: quinolinate from L-kynurenine
Step 2 of 3: kynureninase (EC 3.7.1.3). Genes: kynu (SNAT2548_LOCUS29317, A0A812TEW3)
  L-kynurenine + H2O = anthranilate + L-alanine + H(+) [RHEA:16813]
  3-hydroxy-L-kynurenine + H2O = 3-hydroxyanthranilate + L-alanine + H(+) [RHEA:25143]

Sub-pathway: nicotinate D-ribonucleotide from quinolinate
Step 1 of 1: nicotinate-nucleotide diphosphorylase (carboxylating) (EC 2.4.2.19). Genes: qprt (SNAT2548_LOCUS18439, A0A812PNQ5)
  nicotinate beta-D-ribonucleotide + CO2 + diphosphate = quinolinate + 5-phospho-alpha-D-ribose 1-diphosphate + 2 H(+) [RHEA:12733]

Not placed at a step:
Other members. Genes: nadD (SNAT2548_LOCUS10050, A0A812KY29), SNAT2548_LOCUS23768 (A0A812REK8)
